EIF5A hypusination in Stachybotrys chartarum IBT 7711

Class: Protein modification. Proteins placed by automatic annotation (unreviewed entries).

Member: deoxyhypusine monooxygenase (EC 1.14.99.29). Genes: LIA1 (S7711_00383, A0A084B9J7)
  [eIF5A protein]-deoxyhypusine + AH2 + O2 = [eIF5A protein]-hypusine + A + H2O [RHEA:14101]
